# Glycolysis / Gluconeogenesis - Arthrobacter jiangjiafuii
KEGG pathway ajg00010
Organism: Arthrobacter jiangjiafuii (Prokaryotes > Bacteria > Actinomycetota > Arthrobacter)
The steps and any description are KEGG's general ones. This genome's genes are matched to them by orthology.
Class: Metabolism > Carbohydrate metabolism

Glycolysis is the process of converting glucose into pyruvate and generating small amounts of ATP (energy) and NADH (reducing power). It is a central pathway that produces important precursor metabolites: six-carbon compounds of glucose-6P and fructose-6P and three-carbon compounds of glycerone-P, glyceraldehyde-3P, glycerate-3P, phosphoenolpyruvate, and pyruvate. Acetyl-CoA, another important precursor metabolite, is produced by oxidative decarboxylation of pyruvate. When the enzyme genes of this pathway are examined in completely sequenced genomes, the reaction steps of three-carbon compounds from glycerone-P to pyruvate form a conserved core module, which is found in almost all organisms and which sometimes contains operon structures in bacterial genomes. Gluconeogenesis is a synthesis pathway of glucose from noncarbohydrate precursors. It is essentially a reversal of glycolysis with minor variations of alternative paths.

Glycolysis (Embden-Meyerhof pathway), glucose => pyruvate (module M00001, complete in this genome):
(1) alpha-D-Glucose => alpha-D-Glucose 6-phosphate. ATP + alpha-D-Glucose <=> ADP + alpha-D-Glucose 6-phosphate (R01786, EC 2.7.1.2). Catalysed by glucokinase: KKR91_03370, KKR91_06455. Alternatively: Polyphosphate + alpha-D-Glucose <=> Polyphosphate + alpha-D-Glucose 6-phosphate (R02189, EC 2.7.1.63). Catalysed by polyphosphate glucokinase: KKR91_06640.
(2) alpha-D-Glucose 6-phosphate <=> D-Fructose 6-phosphate (R13199, EC 5.3.1.9). Catalysed by glucose-6-phosphate isomerase: KKR91_09340.
(3) D-Fructose 6-phosphate => D-Fructose 1,6-bisphosphate. ATP + D-Fructose 6-phosphate <=> ADP + D-Fructose 1,6-bisphosphate (R00756, EC 2.7.1.11). Catalysed by ATP-dependent phosphofructokinase / diphosphate-dependent phosphofructokinase: KKR91_13645.
(4) D-Fructose 1,6-bisphosphate <=> Glycerone phosphate + D-Glyceraldehyde 3-phosphate (R01068, EC 4.1.2.13). Catalysed by fructose-bisphosphate aldolase, class II: fbaA (KKR91_00820).
(5) Glycerone phosphate <=> D-Glyceraldehyde 3-phosphate. D-Glyceraldehyde 3-phosphate <=> Glycerone phosphate (R01015, EC 5.3.1.1). Catalysed by triosephosphate isomerase (TIM): tpiA (KKR91_09365).
(6) D-Glyceraldehyde 3-phosphate <=> 3-Phospho-D-glyceroyl phosphate. D-Glyceraldehyde 3-phosphate + Orthophosphate + NAD+ <=> 3-Phospho-D-glyceroyl phosphate + NADH + H+ (R01061, EC 1.2.1.12). Catalysed by glyceraldehyde 3-phosphate dehydrogenase (phosphorylating): gap (KKR91_02585), gap (KKR91_09375), KKR91_10985.
(7) 3-Phospho-D-glyceroyl phosphate <=> 3-Phospho-D-glycerate. ATP + 3-Phospho-D-glycerate <=> ADP + 3-Phospho-D-glyceroyl phosphate (R01512, EC 2.7.2.3). Catalysed by phosphoglycerate kinase: KKR91_09370.
(8) 3-Phospho-D-glycerate <=> 2-Phospho-D-glycerate. 2-Phospho-D-glycerate <=> 3-Phospho-D-glycerate (R01518, EC 5.4.2.11). Catalysed by 2,3-bisphosphoglycerate-dependent phosphoglycerate mutase: KKR91_02380.
(9) 2-Phospho-D-glycerate <=> Phosphoenolpyruvate. 2-Phospho-D-glycerate <=> Phosphoenolpyruvate + H2O (R00658, EC 4.2.1.11). Catalysed by enolase 1/2/3: eno (KKR91_04575).
(10) Phosphoenolpyruvate => Pyruvate. ATP + Pyruvate <=> ADP + Phosphoenolpyruvate (R00200, EC 2.7.1.40). Catalysed by pyruvate kinase: pyk (KKR91_07630).

Gluconeogenesis, oxaloacetate => fructose-6P (module M00003, complete in this genome):
(1) Oxaloacetate => Phosphoenolpyruvate. GTP + Oxaloacetate <=> GDP + Phosphoenolpyruvate + CO2 (R00431, EC 4.1.1.32). Catalysed by phosphoenolpyruvate carboxykinase (GTP): KKR91_02020. Alternatively: ITP + Oxaloacetate <=> IDP + Phosphoenolpyruvate + CO2 (R00726, EC 4.1.1.32). Catalysed by phosphoenolpyruvate carboxykinase (GTP): KKR91_02020.
(2) Phosphoenolpyruvate <=> 2-Phospho-D-glycerate. Reaction R00658 (eno), as in step 9 of module M00001.
(3) 2-Phospho-D-glycerate <=> 3-Phospho-D-glycerate. Reaction R01518 (KKR91_02380), as in step 8 of module M00001.
(4) 3-Phospho-D-glycerate <=> 3-Phospho-D-glyceroyl phosphate. Reaction R01512 (KKR91_09370), as in step 7 of module M00001.
(5) 3-Phospho-D-glyceroyl phosphate <=> D-Glyceraldehyde 3-phosphate. Reaction R01061 (gap, KKR91_10985), as in step 6 of module M00001.
(6) D-Glyceraldehyde 3-phosphate <=> Glycerone phosphate. Reaction R01015 (tpiA), as in step 5 of module M00001.
(7) Glycerone phosphate + D-Glyceraldehyde 3-phosphate <=> D-Fructose 1,6-bisphosphate. Reaction R01068 (fbaA), as in step 4 of module M00001.
(8) D-Fructose 1,6-bisphosphate => D-Fructose 6-phosphate. D-Fructose 1,6-bisphosphate + H2O <=> D-Fructose 6-phosphate + Orthophosphate (R00762, EC 3.1.3.11). Catalysed by fructose-1,6-bisphosphatase II: glpX (KKR91_04770).

Pyruvate oxidation, pyruvate => acetyl-CoA (module M00307, complete in this genome):
(1) Pyruvate + Thiamin diphosphate => 2-(alpha-Hydroxyethyl)thiamine diphosphate. Pyruvate + Thiamin diphosphate <=> 2-(alpha-Hydroxyethyl)thiamine diphosphate + CO2 (R00014, EC 1.2.4.1). Catalysed by pyruvate dehydrogenase E1 component: aceE (KKR91_11065).
(2) 2-(alpha-Hydroxyethyl)thiamine diphosphate + Enzyme N6-(lipoyl)lysine <=> [Dihydrolipoyllysine-residue acetyltransferase] S-acetyldihydrolipoyllysine + Thiamin diphosphate (R03270, EC 1.2.4.1). Catalysed by pyruvate dehydrogenase E1 component: aceE.
(3) [Dihydrolipoyllysine-residue acetyltransferase] S-acetyldihydrolipoyllysine <=> Acetyl-CoA + Enzyme N6-(dihydrolipoyl)lysine. Acetyl-CoA + Enzyme N6-(dihydrolipoyl)lysine <=> CoA + [Dihydrolipoyllysine-residue acetyltransferase] S-acetyldihydrolipoyllysine (R02569, EC 2.3.1.12). Catalysed by pyruvate dehydrogenase E2 component (dihydrolipoyllysine-residue acetyltransferase): sucB (KKR91_06745).
  Alternative to steps 1-3: Pyruvate => Acetyl-CoA. Pyruvate + CoA + NAD+ <=> Acetyl-CoA + CO2 + NADH + H+ (R00209, EC 1.2.1.104). Catalysed by pyruvate dehydrogenase E1 component: aceE; dihydrolipoyl dehydrogenase: lpdA (KKR91_06750), lpdA (KKR91_09670); pyruvate dehydrogenase E2 component (dihydrolipoyllysine-residue acetyltransferase): sucB.
(4) Enzyme N6-(dihydrolipoyl)lysine <=> Enzyme N6-(lipoyl)lysine. Enzyme N6-(dihydrolipoyl)lysine + NAD+ <=> Enzyme N6-(lipoyl)lysine + NADH + H+ (R07618, EC 1.8.1.4). Catalysed by dihydrolipoyl dehydrogenase: lpdA.

Further reactions:
  alpha-D-Glucose <=> beta-D-Glucose (R01602, EC 5.1.3.3). Catalysed by aldose 1-epimerase: KKR91_04670.
  beta-D-Glucose => beta-D-Glucose 6-phosphate. ATP + beta-D-Glucose <=> ADP + beta-D-Glucose 6-phosphate (R01600, EC 2.7.1.2). Catalysed by glucokinase: KKR91_03370, KKR91_06455.
  beta-D-Glucose => beta-D-Glucose 6-phosphate. Polyphosphate + beta-D-Glucose <=> Polyphosphate + beta-D-Glucose 6-phosphate (R02187, EC 2.7.1.63). Catalysed by polyphosphate glucokinase: KKR91_06640.
  alpha-D-Glucose 6-phosphate <=> beta-D-Glucose 6-phosphate (R02739, EC 5.3.1.9). Catalysed by glucose-6-phosphate isomerase: KKR91_09340.
  alpha-D-Glucose 6-phosphate <=> beta-D-Fructose 6-phosphate (R02740, EC 5.3.1.9). Catalysed by glucose-6-phosphate isomerase: KKR91_09340.
  D-Fructose 6-phosphate <=> D-Fructose 1,6-bisphosphate. Diphosphate + D-Fructose 6-phosphate <=> Orthophosphate + D-Fructose 1,6-bisphosphate (R00764, EC 2.7.1.90). Catalysed by ATP-dependent phosphofructokinase / diphosphate-dependent phosphofructokinase: KKR91_13645.
  Acetate => Acetyl-CoA. ATP + Acetate + CoA <=> AMP + Diphosphate + Acetyl-CoA (R00235, EC 6.2.1.1). Catalysed by acetyl-CoA synthetase: acs (KKR91_00890), KKR91_09720, acs (KKR91_14845).
  Acetaldehyde <=> Acetate. Acetaldehyde + NAD+ + H2O <=> Acetate + NADH + H+ (R00710, EC 1.2.1.3). Catalysed by aldehyde dehydrogenase (NAD+): KKR91_00355, KKR91_09730.
  Acetaldehyde <=> Acetate. Acetaldehyde + NADP+ + H2O <=> Acetate + NADPH + H+ (R00711, EC 1.2.1.-). Catalysed by aldehyde dehydrogenase: KKR91_14090.
  (S)-Lactate <=> Pyruvate. (S)-Lactate + NAD+ <=> Pyruvate + NADH + H+ (R00703, EC 1.1.1.27). Catalysed by L-lactate dehydrogenase: KKR91_04055.
  Ethanol <=> Acetaldehyde. Ethanol + NADP+ <=> Acetaldehyde + NADPH + H+ (R00746, EC 1.1.1.2). Catalysed by alcohol dehydrogenase (NADP+): KKR91_06830, KKR91_07520.
  Ethanol <=> Acetaldehyde. Ethanol + NAD+ <=> Acetaldehyde + NADH + H+ (R00754, EC 1.1.1.1). Catalysed by alcohol dehydrogenase, propanol-preferring: adhP (KKR91_14085), KKR91_15350.
  D-Glucose 1-phosphate <=> alpha-D-Glucose 6-phosphate (R00959, EC 5.4.2.2). Catalysed by phosphoglucomutase: pgm (KKR91_00360).

Modules complete in this genome:
  Glycolysis, core module involving three-carbon compounds (M00002)
  Gluconeogenesis, oxaloacetate => fructose-6P (M00003)
  Glycolysis (Embden-Meyerhof pathway), glucose => pyruvate (M00001)
  Pyruvate oxidation, pyruvate => acetyl-CoA (M00307)
